Hopanoid biosynthesis in Caballeronia arvi

Class: Secondary metabolite biosynthesis. Proteins placed by automatic annotation (unreviewed entries).

Other members. Genes: AWB74_03076 (A0A158IXI3)
